Purine nucleoside salvage in Alkalispirochaeta alkalica

Class: Purine metabolism. Proteins placed by automatic annotation (unreviewed entries).

Other members. Genes: AU468_07060 (A0A2S4JR69), AU468_05915 (A0A2S4JUD9)
